# Cagra.1597s0004 targets

Organism: Capsella grandiflora
Source: PlantRegMap
Method: promoter motif matches that lie in conserved elements or pass the FunTFBS conservation filter

Targets with a functional binding site (FunTFBS) (44):
Cagra.0007s0096, Cagra.0147s0052, Cagra.0196s0006, Cagra.0495s0069, Cagra.0568s0077, Cagra.0568s0105, Cagra.0808s0014, Cagra.0834s0028, Cagra.0834s0029, Cagra.0860s0005, Cagra.0891s0005, Cagra.10304s0004, Cagra.1195s0019, Cagra.1195s0020, Cagra.1268s0016, Cagra.1305s0003, Cagra.1415s0014, Cagra.1472s0011, Cagra.15542s0002, Cagra.1597s0011, Cagra.1597s0012, Cagra.1659s0007, Cagra.1681s0052, Cagra.1696s0007, Cagra.1696s0013,
Cagra.1702s0003, Cagra.1725s0021, Cagra.1725s0093, Cagra.1968s0044, Cagra.2026s0001, Cagra.20943s0007, Cagra.2098s0064, Cagra.2374s0006, Cagra.2387s0005, Cagra.2564s0004, Cagra.2897s0020, Cagra.3346s0012, Cagra.3527s0031, Cagra.3807s0005, Cagra.4354s0013, Cagra.4909s0011, Cagra.5494s0017, Cagra.6122s0001, Cagra.6952s0002

Targets with a motif in a conserved element (216):
Cagra.0007s0003, Cagra.0043s0022, Cagra.0050s0126, Cagra.0062s0023, Cagra.0084s0022, Cagra.0084s0025, Cagra.0084s0056, Cagra.0096s0025, Cagra.0147s0034, Cagra.0147s0036, Cagra.0147s0050, Cagra.0179s0024, Cagra.0202s0031, Cagra.0216s0045, Cagra.0228s0057, Cagra.0244s0004, Cagra.0263s0019, Cagra.0301s0014, Cagra.0301s0108, Cagra.0316s0013, Cagra.0316s0030, Cagra.0338s0017, Cagra.0338s0018, Cagra.0338s0022, Cagra.0342s0017,
Cagra.0342s0036, Cagra.0389s0008, Cagra.0404s0012, Cagra.0450s0035, Cagra.0483s0064, Cagra.0483s0070, Cagra.0487s0014, Cagra.0495s0057, Cagra.0534s0046, Cagra.0537s0015, Cagra.0549s0004, Cagra.0562s0035, Cagra.0568s0211, Cagra.0605s0071, Cagra.0605s0110, Cagra.0612s0044, Cagra.0612s0049, Cagra.0698s0023, Cagra.0701s0010, Cagra.0824s0006, Cagra.0824s0007, Cagra.0824s0047, Cagra.0824s0055, Cagra.0836s0002, Cagra.0878s0005,
Cagra.0887s0007, Cagra.0887s0008, Cagra.0891s0071, Cagra.0891s0085, Cagra.0897s0006, Cagra.0917s0042, Cagra.0926s0017, Cagra.0926s0041, Cagra.0926s0085, Cagra.0946s0002, Cagra.0946s0024, Cagra.0964s0009, Cagra.10175s0002, Cagra.10304s0017, Cagra.1033s0002, Cagra.1036s0044, Cagra.1036s0075, Cagra.10399s0012, Cagra.1062s0051, Cagra.10664s0002, Cagra.10840s0012, Cagra.1085s0031, Cagra.1085s0044, Cagra.1085s0054, Cagra.1111s0015,
Cagra.1131s0007, Cagra.11446s0004, Cagra.1158s0006, Cagra.1202s0007, Cagra.1225s0039, Cagra.1225s0086, Cagra.1225s0121, Cagra.1226s0088, Cagra.12562s0002, Cagra.1261s0011, Cagra.1262s0027, Cagra.1268s0040, Cagra.1317s0070, Cagra.1336s0026, Cagra.13389s0001, Cagra.13578s0002, Cagra.1365s0035, Cagra.1365s0121, Cagra.1365s0122, Cagra.1415s0007, Cagra.1433s0007, Cagra.14891s0005, Cagra.15018s0003, Cagra.15036s0059, Cagra.1517s0028,
Cagra.1517s0029, Cagra.1549s0004, Cagra.1562s0022, Cagra.1582s0026, Cagra.1613s0011, Cagra.1629s0020, Cagra.1632s0036, Cagra.1636s0014, Cagra.1642s0003, Cagra.1642s0077, Cagra.1671s0158, Cagra.1671s0184, Cagra.1671s0185, Cagra.1707s0015, Cagra.1725s0027, Cagra.1725s0055, Cagra.1772s0019, Cagra.1772s0032, Cagra.1843s0002, Cagra.1850s0020, Cagra.1917s0016, Cagra.1952s0026, Cagra.1954s0014, Cagra.1961s0002, Cagra.1961s0068,
Cagra.1968s0091, Cagra.1995s0010, Cagra.2007s0040, Cagra.20943s0005, Cagra.2097s0020, Cagra.2097s0023, Cagra.2104s0007, Cagra.2104s0032, Cagra.2117s0054, Cagra.2145s0005, Cagra.2197s0033, Cagra.2238s0015, Cagra.2238s0016, Cagra.2281s0034, Cagra.2310s0019, Cagra.2350s0082, Cagra.2350s0096, Cagra.2374s0016, Cagra.2383s0005, Cagra.2460s0045, Cagra.2507s0001, Cagra.2542s0004, Cagra.2552s0018, Cagra.2625s0014, Cagra.26283s0004,
Cagra.2641s0001, Cagra.2662s0009, Cagra.2771s0006, Cagra.28063s0001, Cagra.2848s0046, Cagra.2905s0005, Cagra.2935s0001, Cagra.2935s0006, Cagra.2968s0003, Cagra.2991s0024, Cagra.2991s0032, Cagra.3166s0030, Cagra.3166s0061, Cagra.3166s0064, Cagra.3181s0022, Cagra.3285s0016, Cagra.3356s0014, Cagra.3366s0017, Cagra.3373s0035, Cagra.3427s0001, Cagra.3501s0027, Cagra.3517s0048, Cagra.3517s0049, Cagra.3678s0009, Cagra.3704s0004,
Cagra.3706s0020, Cagra.3706s0051, Cagra.3706s0052, Cagra.3802s0010, Cagra.3807s0015, Cagra.3960s0004, Cagra.4003s0040, Cagra.4003s0041, Cagra.4031s0022, Cagra.4031s0052, Cagra.4077s0001, Cagra.4082s0018, Cagra.4091s0015, Cagra.4093s0010, Cagra.4137s0004, Cagra.4222s0009, Cagra.4222s0013, Cagra.4326s0001, Cagra.4327s0011, Cagra.4343s0001, Cagra.4395s0010, Cagra.4698s0001, Cagra.4701s0007, Cagra.4909s0015, Cagra.5118s0048,
Cagra.5414s0025, Cagra.5414s0060, Cagra.6160s0007, Cagra.6170s0013, Cagra.6197s0019, Cagra.6254s0022, Cagra.6420s0003, Cagra.6594s0016, Cagra.7167s0010, Cagra.7942s0001, Cagra.8400s0002, Cagra.8563s0004, Cagra.8967s0010, Cagra.9457s0004, Cagra.9490s0015, Cagra.9568s0009
